Asparagine biosynthesis in Abyssogena phaseoliformis symbiont OG214

Genome GCF_016592595.1 (Gammaproteobacteria); 1 of 2 orthologous groups present.

- AsnB, Asparagine synthetase B (glutamine-hydrolyzing) (COG0367; EC 6.3.5.4): CVPH_RS02080 (WP_201341866.1, 590 aa)
  L-aspartate + L-glutamine + ATP + H2O = L-asparagine + L-glutamate + AMP + diphosphate + H(+)
Not found in this genome: AsnA (COG2502)
